Organism: Ananas comosus
Source: MapMan bin assignment (PLAZA 5.0)

Genes assigned to this bin (1):
- LOC109724377 (acetylornithine aminotransferase, chloroplastic/mitochondrial-like)

MapMan bin: Amino acid metabolism > biosynthesis > glutamate family > glutamate-derived amino acids > ornithine > N2-acetylornithine aminotransferase
Identifier: 4.1.1.1.1.4
Parent bin: Amino acid metabolism > biosynthesis > glutamate family > glutamate-derived amino acids > ornithine
